CO2 fixation into oxaloacetate (anaplerotic)

Organism: Boechera stricta
Source: BstrictaCyc enzyme list, placed on PMN pathways by enzyme name (computationally predicted pathway/genome database)

Identifier: PWYQT-4429
Synonyms: CO2 fixation into oxaloacetic acid (anaplerotic)
Pathway class: CO2 Fixation
Evidence in the reference record: experimental
References: PMID 12913167

Summary (from the reference record of this pathway):
This anapleurotic pathway replenishes the intermediates of the TCA cycle II (plants and fungi). Whereas in the leaves of C4 and CAM plants, the phosphoenolpyruvate carboxylase catalyzes the primary fixation of atmospheric CO2, in most non-photosynthetic tissues and in the leaves of C3 plants, it is the major anapleurotic enzyme for the replenishement of intermediates of the TCA cycle via oxaloacetate. A number of genes have been identified in Arabidopsis thaliana that are predicted to encore phosphoenolpyruvate carboxylases [PMID 16283377]. However, to date, none of their gene products have been confirmed to catalyze the predicted activity.

Reaction steps:
1. CO2 + H2O <=> hydrogen carbonate + H+ (EC 4.2.1.1; RXN0-5224)
   enzyme: carbonic anhydrase, encoded by Bostr.7867s1206, Bostr.2128s0028, Bostr.13083s0019, Bostr.27991s0106, Bostr.30057s0096, Bostr.11793s0117, Bostr.25219s0141, Bostr.25219s0139, Bostr.12659s0218, Bostr.26833s0626, Bostr.1460s0062, Bostr.2902s0210, Bostr.10689s0051, Bostr.10273s0316
2. phosphoenolpyruvate + hydrogen carbonate => phosphate + oxaloacetate (EC 4.1.1.31; PEPCARBOX-RXN)
   enzyme: phosphoenolpyruvate carboxylase, encoded by Bostr.25993s0522, Bostr.28625s0213, Bostr.26959s0013, Bostr.12659s0391, Bostr.0124s0124

Genes (19): Bostr.7867s1206, Bostr.2128s0028, Bostr.13083s0019, Bostr.27991s0106, Bostr.30057s0096, Bostr.11793s0117, Bostr.25219s0141, Bostr.25219s0139, Bostr.12659s0218, Bostr.26833s0626, Bostr.1460s0062, Bostr.2902s0210, Bostr.10689s0051, Bostr.10273s0316, Bostr.25993s0522, Bostr.28625s0213, Bostr.26959s0013, Bostr.12659s0391, Bostr.0124s0124
